Organism: Pseudocercospora musae. Proteins placed by automatic annotation (unreviewed entries).

Sub-pathway: dimethylallyl diphosphate from isopentenyl diphosphate
Step 1 of 1: isopentenyl-diphosphate Delta-isomerase (EC 5.3.3.2). Genes: AC579_9164 (A0A139I6T2)
  isopentenyl diphosphate = dimethylallyl diphosphate [RHEA:23284]

Pathway: dimethylallyl diphosphate biosynthesis (isoprenoid biosynthesis) in Pseudocercospora musae.
